EMBL GEMs Jeotgalibacillus soli Cunha et al 2012 P9: Pyrimidine metabolism
Organism: Jeotgalibacillus soli Cunha et al 2012 P9
4 reactions and 4 genes.
The model file names no subsystems; reactions are grouped by the subsystem or pathway that their identifiers have in BiGG, VMH, KEGG or MetaCyc, so a group may be only a fragment of its pathway.

1. DCMP deaminase (DCMPDA), EC 3.5.4.12
   DCMP + H+ + H2O <=> DUMP + Ammonium  (cytosol)
   Genes: WP_052474881.1

2. Pyrimidine-nucleoside phosphorylase (cytosine) (PYNP1), EC 2.4.2.2
   Cytosine + Alpha-D-Ribose 1-phosphate => Cytidine + Phosphate  (cytosol)
   Genes: WP_041090159.1

3. ITP:cytidine 5'-phosphotransferase (ITCY), EC 2.7.1.48
   Cytidine + ITP => CMP + H+ + IDP  (cytosol)
   Genes: WP_041090354.1

4. Uridine kinase (ITP:Uridine) (URIK3), EC 2.7.1.48
   ITP + Uridine => H+ + IDP + UMP  (cytosol)
   Genes: WP_041090354.1 or WP_052474480.1